Reactions with no subsystem in Brevibacterium sandarakinum DSM 22082
Subsystem of EMBL GEMs Brevibacterium sandarakinum DSM 22082, a genome-scale metabolic model of Brevibacterium sandarakinum DSM 22082. It holds 23 reactions and 13 genes.

1. Arsenate reductase (thioredoxin) (ASR2), EC 1.20.4.4
   Arsenate + Reduced thioredoxin -> Arsenite + H2O + Oxidized thioredoxin  (cytosol)
   Genes: WP_092106338.1

2. CYSS2, EC 2.5.1.47
   O-Acetyl-L-serine + Thiosulfate -> Acetate + S-Sulfo-L-cysteine  (cytosol)
   Genes: WP_092104320.1

3. SCYSSL (SCYSSL_1)
   2 Reduced glutathione + S-Sulfo-L-cysteine <-> L-Cysteine + Oxidized glutathione + H+ + Sulfite  (cytosol)

4. Cysteine lyase (nadph) (CYSLY3)
   L-Cysteine + H+ + Nicotinamide adenine dinucleotide phosphate - reduced -> L-Alanine + Hydrogen sulfide + Nicotinamide adenine dinucleotide phosphate  (cytosol)
   Genes: WP_092106371.1

5. Biomass reaction (Growth)
   0.000215957 10-Formyltetrahydrofolate + 0.497466 L-Alanine + 0.000215957 S-Adenosyl-L-methionine + 0.286451 L-Arginine + 0.233442 L-Asparagine + 0.233442 L-Aspartate + 52.4155 ATP + 0.00504062 Calcium + 0.00504062 Chloride + 0.000557809 Coenzyme A + 9.68419e-05 Co2+ + 0.129292 CTP + 0.000686609 Cu2+ + 0.0886878 L-Cysteine + 0.0253397 DATP + 0.0261638 DCTP + 0.0261638 DGTP + 0.0253397 DTTP + 0.000215957 Flavin adenine dinucleotide oxidized + 0.00650293 Fe2+ + 0.00756142 Fe3+ + 0.254849 L-Glutamine + 0.254849 L-Glutamate + 0.59329 Glycine + 0.208303 GTP + 47.0666 H2O + 0.0917461 L-Histidine + 0.281354 L-Isoleucine + 0.189029 Potassium + 0.436303 L-Leucine + 0.332324 L-Lysine + 0.148832 L-Methionine + 0.00840103 Magnesium + 0.000215957 5,10-Methylenetetrahydrofolate + 0.000669178 Mn2+ + 9.68419e-05 Menaquinol 8 + 0.00177318 Nicotinamide adenine dinucleotide + 0.000432883 Nicotinamide adenine dinucleotide phosphate + 0.179414 L-Phenylalanine + 0.214074 L-Proline + 0.000215957 Pyridoxal 5'-phosphate + 0.000215957 Riboflavin + 0.208977 L-Serine + 0.004201 Sulfate + 0.000215957 5,6,7,8-Tetrahydrofolate + 0.000215957 Thiamine diphosphate + 0.245675 L-Threonine + 0.0550478 L-Tryptophan + 0.133541 L-Tyrosine + 0.0968419 Undecaprenyl-diphospho-N-acetylmuramoyl-(N-acetylglucosamine)-L-ala-D-glu-meso-2,6-diaminopimeloyl-D-ala-D-ala + 0.139553 UTP + 0.409798 L-Valine + 0.000330231 Zinc -> 52.2462 ADP + 52.2462 H+ + 52.242 Phosphate + 0.749462 Diphosphate  (cytosol)

6. Cysteine transaminase irreversible (CYSTAi), EC 2.6.1.3
   L-Glutamate + Mercaptopyruvate -> 2-Oxoglutarate + L-Cysteine  (cytosol)
   Genes: WP_092108883.1

7. 3 hydroxyacyl CoA dehydratase  3 hydroxydodecanoyl CoA (ECOAH5_2)
   (S)-3-Hydroxydodecanoyl-CoA <-> H2O + Trans Dodec 2 enoyl CoA  (cytosol)
   Genes: WP_092105507.1 or WP_092105509.1

8. NAD(P)H-flavin oxidoreductase (FLDO), EC 1.5.1.39
   Reduced FMN + Nicotinamide adenine dinucleotide phosphate -> FMN + H+ + Nicotinamide adenine dinucleotide phosphate - reduced  (cytosol)
   Genes: WP_092106359.1

9. 3 hydroxyacyl CoA dehydrogenase  acetoacetyl CoA (HACD1_2)
   Acetoacetyl-CoA + H+ + Nicotinamide adenine dinucleotide - reduced <-> Nicotinamide adenine dinucleotide + S 3 Hydroxybutyryl CoA  (cytosol)
   Genes: WP_092104832.1

10. 3 hydroxyacyl CoA dehydratase  3 hydroxybutanoyl CoA (ECOAH1_2)
   S 3 Hydroxybutyryl CoA <-> Crotonoyl-CoA + H2O  (cytosol)
   Genes: WP_092105507.1 or WP_092105509.1

11. Acetohydroxy acid isomeroreductase (KARA1i), EC 1.1.1.86
   (S)-2-Acetolactate + H+ + Nicotinamide adenine dinucleotide phosphate - reduced -> (R)-2,3-Dihydroxy-3-methylbutanoate + Nicotinamide adenine dinucleotide phosphate  (cytosol)
   Genes: WP_092107118.1

12. 3-ketoacyl-CoA thiolase (KAT2), EC 2.3.1.9
   3-Oxohexanoyl-CoA + Coenzyme A -> Acetyl-CoA + Butanoyl-CoA  (cytosol)
   Genes: WP_092108269.1

13. Hydroxymethylglutaryl CoA synthase (ir) (HMGCOASi), EC 2.3.3.10
   Acetoacetyl-CoA + Acetyl-CoA + H2O -> Coenzyme A + H+ + Hydroxymethylglutaryl CoA  (cytosol)

14. 3-ketoacyl-CoA thiolase (KAT3), EC 2.3.1.9
   3-Oxooctanoyl-CoA + Coenzyme A -> Acetyl-CoA + Hexanoyl-CoA (n-C6:0CoA)  (cytosol)
   Genes: WP_092108269.1

15. 3-ketoacyl-CoA thiolase (KAT4), EC 2.3.1.9
   3-Oxodecanoyl-CoA + Coenzyme A -> Acetyl-CoA + Octanoyl-CoA (n-C8:0CoA)  (cytosol)
   Genes: WP_092108269.1

16. 3-ketoacyl-CoA thiolase (KAT5), EC 2.3.1.9
   3-Oxododecanoyl-CoA + Coenzyme A -> Acetyl-CoA + Decanoyl-CoA (n-C10:0CoA)  (cytosol)
   Genes: WP_092108269.1

17. 3-ketoacyl-CoA thiolase (KAT6), EC 2.3.1.9
   3-Oxotetradecanoyl-CoA + Coenzyme A -> Acetyl-CoA + Dodecanoyl-CoA (n-C12:0CoA)  (cytosol)
   Genes: WP_092108269.1

18. 3-ketoacyl-CoA thiolase (KAT7), EC 2.3.1.9
   3-Oxohexadecanoyl-CoA + Coenzyme A -> Acetyl-CoA + Tetradecanoyl-CoA (n-C14:0CoA)  (cytosol)
   Genes: WP_092108269.1

19. Nicotinate phosphoribosyltransferase (NCTPPRT)
   Nicotinate D-ribonucleotide + Diphosphate <-> H+ + Nicotinate + 5-Phospho-alpha-D-ribose 1-diphosphate  (cytosol)
   Genes: WP_092102883.1

20. PPGKr, EC 3.1.3.9
   D-Glucose 6-phosphate + H2O -> D-Glucose + Phosphate  (cytosol)
   Genes: WP_092108451.1

21. Cystathionine g lyase (CYSTGL_1)
   H2O + L Cystathionine -> 2-Oxobutanoate + L-Cysteine + Ammonium  (cytosol)
   Genes: WP_092106260.1

22. Cystathionine b lyase (CYSTL_1)
   H2O + L Cystathionine -> L-Homocysteine + Ammonium + Pyruvate  (cytosol)
   Genes: WP_092106260.1

23. Cystathionine b synthase (CYSTS_2)
   L-Homocysteine + L-Serine -> H2O + L Cystathionine  (cytosol)
   Genes: WP_092104320.1

Genes: WP_092106338.1, WP_092106371.1, WP_092104320.1, WP_092108883.1, WP_092106260.1, WP_092105507.1, WP_092105509.1, WP_092106359.1, WP_092104832.1, WP_092107118.1, WP_092108269.1, WP_092102883.1, WP_092108451.1